7-cyano-7-deazaguanine biosynthesis in Ornithinimicrobium avium

Class: Purine metabolism. Proteins placed by automatic annotation (unreviewed entries).

Member: 6-carboxytetrahydropterin synthase (EC 4.1.2.50). Genes: DV701_15040 (A0A345NQE5), DV701_13010 (A0A345NSV2)
  7,8-dihydroneopterin 3'-triphosphate + H2O = 6-carboxy-5,6,7,8-tetrahydropterin + triphosphate + acetaldehyde + 2 H(+) [RHEA:27966]
